Clusters of the STRING functional association network
Organism: Bacteroides ovatus
Each line gives the genes, then the name.

ALJ46904.1, ALJ46906.1, ALJ46907.1, ALJ46909.1, ALJ46910.1 -> Mixed, incl. Domain of unknown function DUF58, and Sporulation
ALJ45500.1, rtcB_1, ALJ45809.1, ALJ46143.1, ALJ46144.1, ALJ46145.1, ALJ46146.1, rtcB_2, ALJ46473.1, ALJ48575.1 -> Mixed, incl. RNA ligase activity, and WG containing repeat
ALJ45500.1, rtcB_1, ALJ45809.1, ALJ46473.1, ALJ48575.1 -> Mixed, incl. RNA ligase activity, and Response to chemical
ALJ46143.1, ALJ46144.1, ALJ46145.1, ALJ46146.1, rtcB_2 -> Mixed, incl. RNA ligase activity, and WG containing repeat
ALJ46687.1, ALJ46688.1, ddh, ALJ46691.1, ALJ46692.1, ALJ46693.1 -> Mixed, incl. Domain of unknown function DUF3857, and Signaling receptor activity
ALJ47810.1, ydhP_3, ALJ47812.1, ALJ47813.1, ALJ47814.1, ALJ47815.1, ALJ47816.1, ALJ47817.1, ychF, ALJ47819.1, lgt -> Mostly uncharacterized, incl. Domain of unknown function (DUF4906), and OBG-type guanine nucleotide-binding (G) domain
ALJ47813.1, ALJ47814.1, ALJ47815.1, ALJ47816.1, ALJ47817.1 -> Mixed, incl. Domain of unknown function (DUF4906), and Domain of unknown function (DUF4302)
ALJ44997.1, ALJ44998.1, ALJ44999.1, ALJ45000.1, ALJ45001.1, ALJ45002.1, ALJ45003.1, ALJ45004.1, ALJ45005.1, ALJ47887.1, ALJ47888.1, ALJ47889.1, ALJ47890.1, ALJ47891.1, ALJ47892.1, ALJ47893.1, ALJ47894.1, ALJ47895.1, ALJ47896.1, ALJ47897.1, ALJ47898.1, ALJ47899.1 -> Mostly uncharacterized, incl. JAB-like toxin  1, and N-acetylmuramoyl-L-alanine amidase
ALJ47887.1, ALJ47888.1, ALJ47889.1, ALJ47890.1, ALJ47891.1, ALJ47892.1, ALJ47893.1, ALJ47894.1, ALJ47895.1, ALJ47896.1, ALJ47897.1, ALJ47898.1, ALJ47899.1 -> Mixed, incl. JAB-like toxin  1, and Domain of unknown function (DUF4373)
ALJ47892.1, ALJ47893.1, ALJ47894.1, ALJ47895.1, ALJ47896.1 -> Mixed, incl. JAB-like toxin  1
recR, uvrA_1, uvrB, ruvC, uvrA_2, ruvA, dnaA, radA, uvrC, ruvB, recO, recX, recF -> DNA repair
ALJ45000.1, ALJ45001.1, ALJ45002.1, ALJ45003.1, ALJ45004.1, ALJ45005.1 -> Uncharacterized
recR, ruvC, ruvA, dnaA, ruvB, recO, recF -> SOS response, and Bacterial nucleoid
rhaR_1, ALJ44988.1, ALJ44991.1, yheS_1, ALJ44993.1, btr_1, yesS_1, ALJ45333.1, ALJ45334.1, ALJ45335.1, ALJ45336.1, ALJ45337.1, ALJ45338.1, ALJ45339.1, ALJ45340.1, btr_2, btr_3, yesS_2, rhaR_2, rhaS_1, rhaS_2, ALJ46119.1, chbR, ALJ46519.1, ALJ46521.1, ALJ46523.1, ALJ46524.1, ALJ46525.1, ALJ46547.1, soxS_1, ALJ46562.1, ALJ46563.1, ALJ46564.1, ALJ46565.1, ALJ46566.1, ALJ46568.1, ALJ46569.1, ALJ46570.1, melR, cbh_1, araC_2, ALJ46978.1, ada, ALJ46981.1, cbh_2, sugE, ALJ46985.1, ALJ46986.1, ybaL_1, yesS_3, marA, ALJ47861.1, xylR_1, araC_3, ALJ48897.1, ALJ48898.1, ALJ48899.1, ybdG_2, btr_4, ALJ49517.1 -> Mixed, incl. DNA binding HTH domain, AraC-type, and Choloylglycine hydrolase/NAAA C-terminal
rhaR_1, btr_1, yesS_1, ALJ45333.1, ALJ45334.1, ALJ45335.1, ALJ45336.1, ALJ45337.1, ALJ45338.1, ALJ45339.1, ALJ45340.1, btr_2, btr_3, yesS_2, rhaR_2, rhaS_1, rhaS_2, chbR, ALJ46547.1, soxS_1, ALJ46562.1, ALJ46563.1, ALJ46564.1, ALJ46565.1, ALJ46566.1, ALJ46568.1, ALJ46569.1, ALJ46570.1, melR, cbh_1, araC_2, cbh_2, sugE, ALJ46985.1, ALJ46986.1, ybaL_1, yesS_3, marA, ALJ47861.1, xylR_1, araC_3, ALJ48897.1, ALJ48898.1, ALJ48899.1, ybdG_2, btr_4, ALJ49517.1 -> Mixed, incl. DNA binding HTH domain, AraC-type, and Choloylglycine hydrolase/NAAA C-terminal
rhaR_1, btr_1, yesS_1, ALJ45333.1, ALJ45334.1, ALJ45335.1, ALJ45336.1, ALJ45337.1, ALJ45338.1, ALJ45339.1, ALJ45340.1, btr_2, btr_3, yesS_2, rhaR_2, rhaS_1, rhaS_2, chbR, ALJ46547.1, soxS_1, ALJ46562.1, ALJ46563.1, ALJ46564.1, ALJ46565.1, ALJ46566.1, ALJ46568.1, ALJ46569.1, ALJ46570.1, melR, araC_2, yesS_3, marA, ALJ47861.1, xylR_1, araC_3, ALJ48897.1, ALJ48898.1, ALJ48899.1, ybdG_2, btr_4, ALJ49517.1 -> Mixed, incl. DNA binding HTH domain, AraC-type, and Domain of unknown function (DUF4906)
rhaR_1, btr_1, yesS_1, btr_3, yesS_2, rhaR_2, rhaS_1, rhaS_2, chbR, ALJ46547.1, soxS_1, ALJ46562.1, ALJ46563.1, ALJ46564.1, ALJ46565.1, ALJ46566.1, ALJ46568.1, ALJ46569.1, ALJ46570.1, melR, araC_2, yesS_3, marA, ALJ47861.1, xylR_1, araC_3, ALJ48897.1, ALJ48898.1, ALJ48899.1, ybdG_2, btr_4, ALJ49517.1 -> Transcription regulator HTH, AraC- type, and DNA binding HTH domain, AraC-type
rhaR_1, btr_1, yesS_1, btr_3, yesS_2, rhaR_2, rhaS_1, rhaS_2, chbR, ALJ46547.1, soxS_1, ALJ46563.1, melR, araC_2, yesS_3, marA, ALJ47861.1, xylR_1, araC_3, ALJ48897.1, ALJ48898.1, ALJ48899.1, ybdG_2, btr_4, ALJ49517.1 -> Transcription regulator HTH, AraC- type, and DNA binding HTH domain, AraC-type
rhaR_1, btr_1, yesS_1, btr_3, yesS_2, rhaR_2, rhaS_2, chbR, ALJ46547.1, soxS_1, ALJ46563.1, melR, araC_2, yesS_3, marA, ALJ47861.1, xylR_1, ALJ49517.1 -> Transcription regulator HTH, AraC- type, and DNA binding HTH domain, AraC-type
yesS_1, btr_3, yesS_2, rhaR_2, rhaS_2, ALJ46547.1, melR, yesS_3, ALJ47861.1, ALJ49517.1 -> Transcription regulator HTH, AraC- type, and DNA binding HTH domain, AraC-type
btr_3, yesS_2, rhaS_2, melR, yesS_3 -> Transcription regulator HTH, AraC- type
rhaR_1, chbR, araC_2, marA, xylR_1 -> Mixed, incl. AraC-type arabinose-binding/dimerisation domain, and Transcriptional regulator LacI/GalR-like, sensor domain
ALJ48897.1, ALJ48898.1, ALJ48899.1, ybdG_2, btr_4 -> Mixed, incl. Miniconductance mechanosensitive channel YbdG, and EamA domain
ALJ46562.1, ALJ46564.1, ALJ46565.1, ALJ46566.1, ALJ46568.1, ALJ46569.1, ALJ46570.1 -> Mixed, incl. Bacterial regulatory proteins, tetR family, and acyl-CoA metabolic process
ALJ45333.1, ALJ45334.1, ALJ45335.1, ALJ45336.1, ALJ45337.1, ALJ45338.1, ALJ45339.1 -> Mixed, incl. Domain of unknown function (DUF4906), and Autotransporter beta-domain
cbh_1, cbh_2, sugE, ALJ46985.1, ALJ46986.1, ybaL_1 -> Mixed, incl. Choloylglycine hydrolase/NAAA C-terminal, and YjbR
ALJ44988.1, ALJ44991.1, yheS_1, ALJ44993.1, ALJ46119.1, ALJ46519.1, ALJ46521.1, ALJ46523.1, ALJ46524.1, ALJ46525.1, ALJ46978.1, ada, ALJ46981.1 -> Mostly uncharacterized, incl. ABC transporter, and Protein of unknown function DUF6597
ALJ44988.1, ALJ44991.1, yheS_1, ALJ44993.1, ALJ46119.1 -> Mixed, incl. ABC transporter, and Protein of unknown function DUF6597
ALJ46519.1, ALJ46521.1, ALJ46523.1, ALJ46524.1, ALJ46525.1 -> Mixed, incl. Winged helix-turn-helix domain (DUF2582)
ALJ44857.1, ALJ44858.1, ALJ45965.1, ALJ45966.1, ALJ45968.1, ALJ45969.1, ALJ45970.1, ALJ45971.1, ALJ45972.1, ALJ45973.1, ALJ46127.1, btuB_7, hepC_1, ALJ46445.1, ALJ46446.1, ALJ46447.1, ALJ46448.1, ALJ46449.1, ugl_4, ALJ46780.1, ALJ46958.1, ALJ46959.1, ALJ46976.1, ALJ46977.1, ALJ47061.1, fepA_4, ALJ47539.1, btuB_16, ALJ47920.1, ALJ47921.1, ALJ48067.1, ALJ48068.1, fepA_6, ALJ48070.1, fepA_7, ALJ48401.1, ALJ48402.1, ALJ48680.1, ALJ48681.1, ALJ48928.1, ALJ48929.1, ALJ48930.1, ALJ48931.1, ALJ48932.1, ALJ48933.1, ALJ48999.1, ALJ49000.1, ALJ49005.1, ALJ49006.1, ALJ49007.1, ALJ49008.1, ALJ49027.1, ALJ49028.1, ALJ49512.1, ALJ49513.1 -> Starch-binding associating with outer membrane, and TonB-dependent outer membrane protein, SusC/RagA
ALJ44857.1, ALJ44858.1, ALJ46127.1, btuB_7, hepC_1, ALJ46445.1, ALJ46446.1, ALJ46447.1, ALJ46448.1, ALJ46449.1, ugl_4, ALJ46780.1, ALJ46958.1, ALJ46959.1, ALJ46976.1, ALJ46977.1, ALJ47061.1, fepA_4, ALJ47539.1, btuB_16, ALJ47920.1, ALJ47921.1, ALJ48067.1, ALJ48068.1, fepA_6, ALJ48070.1, fepA_7, ALJ48401.1, ALJ48402.1, ALJ48680.1, ALJ48681.1, ALJ48928.1, ALJ48929.1, ALJ48930.1, ALJ48931.1, ALJ48932.1, ALJ48933.1, ALJ48999.1, ALJ49000.1, ALJ49005.1, ALJ49006.1, ALJ49007.1, ALJ49008.1, ALJ49027.1, ALJ49028.1, ALJ49512.1, ALJ49513.1 -> Starch-binding associating with outer membrane, and TonB-dependent Receptor Plug Domain
ALJ44857.1, ALJ44858.1, ALJ46127.1, btuB_7, ALJ46780.1, ALJ46958.1, ALJ46959.1, ALJ46976.1, ALJ46977.1, ALJ47061.1, fepA_4, ALJ47539.1, btuB_16, ALJ47920.1, ALJ47921.1, ALJ48067.1, ALJ48068.1, fepA_6, ALJ48070.1, fepA_7, ALJ48401.1, ALJ48402.1, ALJ48680.1, ALJ48681.1, ALJ48928.1, ALJ48929.1, ALJ48930.1, ALJ48931.1, ALJ48932.1, ALJ48933.1, ALJ48999.1, ALJ49000.1, ALJ49005.1, ALJ49006.1, ALJ49007.1, ALJ49008.1, ALJ49027.1, ALJ49028.1, ALJ49512.1, ALJ49513.1 -> Starch-binding associating with outer membrane, and TonB-dependent outer membrane protein, SusC/RagA
ALJ44857.1, ALJ44858.1, ALJ46127.1, btuB_7, ALJ46780.1, ALJ46958.1, ALJ46959.1, ALJ46976.1, ALJ46977.1, ALJ47061.1, fepA_4, ALJ47539.1, btuB_16, ALJ48067.1, ALJ48068.1, fepA_6, ALJ48070.1, ALJ48680.1, ALJ48681.1, ALJ48928.1, ALJ48929.1, ALJ48930.1, ALJ48931.1, ALJ48932.1, ALJ48933.1, ALJ49005.1, ALJ49006.1, ALJ49007.1, ALJ49008.1, ALJ49027.1, ALJ49028.1, ALJ49512.1, ALJ49513.1 -> Starch-binding associating with outer membrane, and TonB-dependent outer membrane protein, SusC/RagA
ALJ44857.1, ALJ44858.1, ALJ46127.1, btuB_7, ALJ46780.1, ALJ46958.1, ALJ46959.1, ALJ46976.1, ALJ46977.1, ALJ47061.1, fepA_4, ALJ47539.1, btuB_16, ALJ48067.1, ALJ48068.1, fepA_6, ALJ48070.1, ALJ48680.1, ALJ48681.1, ALJ49005.1, ALJ49006.1, ALJ49007.1, ALJ49008.1, ALJ49027.1, ALJ49028.1, ALJ49512.1, ALJ49513.1 -> Mixed, incl. Starch-binding associating with outer membrane, and Metallocarboxypeptidase activity
ALJ44857.1, ALJ44858.1, ALJ46958.1, ALJ46959.1, ALJ47061.1, fepA_4, ALJ47539.1, btuB_16, ALJ48067.1, ALJ48068.1, fepA_6, ALJ48070.1, ALJ48680.1, ALJ48681.1, ALJ49027.1, ALJ49028.1, ALJ49512.1, ALJ49513.1 -> Mixed, incl. Starch-binding associating with outer membrane, and SusD-like 2
ALJ44857.1, ALJ44858.1, ALJ47061.1, fepA_4, ALJ47539.1, btuB_16, ALJ48067.1, ALJ48068.1, fepA_6, ALJ48070.1, ALJ48680.1, ALJ48681.1 -> Starch-binding associating with outer membrane, and Iron coordination entity transport
ALJ44857.1, ALJ44858.1, ALJ48067.1, ALJ48068.1, fepA_6, ALJ48070.1 -> Mixed, incl. Secretin and TonB N terminus short domain, and RagB/SusD domain
ALJ46127.1, btuB_7, ALJ49005.1, ALJ49006.1, ALJ49007.1, ALJ49008.1 -> SusD-like, N-terminal, and TonB-dependent outer membrane protein SusC/RagA, conserved site
ALJ48928.1, ALJ48929.1, ALJ48930.1, ALJ48931.1, ALJ48932.1, ALJ48933.1 -> RagB/SusD domain, and TonB-dependent outer membrane protein, SusC/RagA
hepC_1, ALJ46445.1, ALJ46446.1, ALJ46447.1, ALJ46448.1 -> Mixed, incl. Heparin-sulfate lyase activity, and Vitamin transport
